Organism: Arabidopsis lyrata
Source: PlantRegMap
Method: promoter scan with the factor's binding motif, no further support

Genes with the motif in their promoter (728):
311407, 311961, 312119, 312374, 312915, 313079, 313108, 313121, 314052, 315116, 315131, 315222, 315394, 315791, 316625, 316819, 317406, 318850, 319407, 319991, 320337, 320535, 320761, 321137, 321364,
321517, 321648, 322489, 322901, 323329, 323579, 324008, 324794, 324883, 325294, 325518, 325951, 326285, 327310, 328051, 328161, 328172, 329038, 330485, 331180, 331242, 331410, 331546, 332465, 332664,
332725, 333307, 333428, 335144, 336448, 337643, 338327, 338347, 338560, 338626, 340192, 342068, 342541, 342930, 344061, 344098, 344292, 344762, 345096, 345506, 345509, 345754, 347894, 349841, 351375,
351977, 352903, 353391, 354394, 354984, 355445, 355577, 356466, 357111, 357912, 357916, 358736, 359025, 359365, 359620, 470180, 470427, 470476, 470499, 470600, 470709, 471130, 471257, 471289, 471432,
471474, 471531, 471625, 471787, 471855, 471979, 472147, 472149, 472188, 472196, 472334, 472346, 472495, 472554, 472706, 473002, 473161, 473232, 473529, 473589, 473646, 473798, 473845, 473858, 473885,
473932, 473985, 473996, 474196, 474326, 474386, 474430, 474538, 474929, 475037, 475057, 475076, 475115, 475142, 475195, 475237, 475281, 475343, 475446, 475823, 475882, 476133, 476225, 476315, 476604,
476650, 476671, 477053, 477120, 477137, 477265, 477546, 477605, 477606, 477631, 477718, 477743, 477830, 477941, 478055, 478143, 478321, 478388, 478446, 478689, 478724, 478834, 478843, 478991, 479001,
479043, 479084, 479110, 479123, 479215, 479342, 479371, 479452, 479485, 479524, 479560, 479576, 479611, 479639, 479690, 479701, 479726, 479799, 479818, 479931, 479942, 480126, 480216, 480218, 480240,
480280, 480347, 480391, 480462, 480516, 480521, 480542, 480544, 480676, 480960, 481107, 481139, 481183, 481263, 481422, 481472, 481489, 481547, 481582, 481600, 481676, 482131, 482166, 482279, 482281,
482355, 482472, 482547, 482550, 482562, 482721, 482843, 482921, 482953, 483065, 483192, 483498, 483834, 483854, 483882, 483928, 484210, 484335, 484397, 484402, 484590, 484630, 484637, 484790, 484808,
484824, 485078, 485136, 485150, 485160, 485163, 485205, 485289, 485532, 485918, 485937, 485995, 486120, 486402, 486453, 486497, 486510, 486512, 486573, 486590, 486633, 486764, 486885, 486894, 486936,
487085, 487119, 487121, 487156, 487166, 487172, 487182, 487196, 487232, 487292, 487498, 487557, 487625, 487778, 487829, 487866, 488028, 488065, 488326, 488656, 488716, 488786, 488789, 488793, 488797,
489000, 489168, 489170, 489201, 489266, 489276, 489297, 489298, 489490, 489522, 489530, 489607, 489687, 489823, 489863, 489899, 489923, 490033, 490054, 490073, 490093, 490107, 490110, 490156, 490166,
490178, 490225, 490258, 490381, 490426, 490431, 490434, 490641, 490739, 490748, 490986, 491017, 491138, 491143, 491231, 491315, 491316, 491447, 491517, 491556, 491609, 491654, 491864, 491885, 491940,
492065, 492203, 492214, 492344, 492424, 492425, 492460, 492463, 492536, 492649, 492650, 492815, 493074, 493153, 493357, 493456, 493480, 493534, 493562, 493645, 493697, 493918, 493979, 494045, 494051,
494150, 494156, 494319, 494421, 494427, 494490, 494595, 494667, 494802, 494819, 494835, 495238, 495239, 495512, 495534, 495718, 495812, 495864, 495894, 495944, 495973, 495989, 496014, 496030, 496047,
496053, 496102, 496103, 496205, 496223, 496474, 496551, 496876, 496970, 497008, 497009, 497242, 497266, 497309, 497454, 497471, 887358, 887570, 887745, 888523, 888904, 889572, 889865, 889885, 889976,
890387, 890633, 890856, 891289, 891547, 891892, 892333, 892856, 893345, 894326, 894366, 894531, 894545, 894704, 894867, 895202, 895265, 896182, 896203, 896248, 896454, 897217, 897229, 897239, 897475,
897900, 897926, 898661, 898746, 898750, 899139, 899566, 899715, 899929, 899940, 899961, 900612, 900620, 900954, 901330, 901565, 902169, 902555, 903019, 903132, 903355, 903429, 904360, 904675, 904738,
905352, 905615, 905722, 905795, 905846, 905868, 906621, 907036, 907319, 907470, 907478, 907620, 907997, 908053, 908193, 908422, 909562, 911380, 912296, 912760, 913105, 913121, 913137, 913543, 914035,
915237, 915316, 915376, 915474, 915647, 915661, 915887, 916940, 916997, 917003, 917091, 917322, 917950, 918555, 918881, 919222, 919306, 919506, 919723, 919785, 919830, 919877, 920007, 920141, 920163,
920303, 920374, 920743, 921221, 921378, 921808, 922193, 922208, 922444, 922639, 922657, 922771, 922901, 922928, 922955, 923024, 923145, 923419, 923651, 924018, 924050, 924121, 924124, 924126, 924197,
924281, 924290, 924652, 924666, 924778, 924827, 924851, 924992, 925133, 925269, 925291, 925680, 926076, 926231, 926398, 926502, 926763, 926848, 927173, 927559, 927560, 927561, 928093, 928206, 928241,
928280, 928450, 928717, 928734, 929096, 929107, 929222, 929484, 929958, 930011, 930058, 930068, 930388, 930499, 930659, 930945, 931076, 931476, 931495, 931658, 931709, 931733, 931766, 931807, 932364,
932382, 932613, 932616, 932698, 932745, 933053, 933375, 933461, 933491, 933635, 933695, 933831, 933974, 934205, 934210, 934359, 934410, 934565, 934918, 935058, 935257, 935315, 935419, 935950, 936020,
936120, 936543, 936699, 936712, 936746, 936762, 936893, 937567, 937834, 938084, 938126, 938130, 938328, 938500, 938542, 939527, 939577, 939798, 939817, 939849, 940450, 940462, 940647, 940654, 940669,
940990, 941131, 941243, 941717, 941792, 941887, 942036, 942084, 942743, 942980, 943265, 943433, 943589, 943598, 943604, 943753, 944064, 944252, 944272, 944661, 944667, 944682, 944970, 945149, 945199,
945248, 945959, 945968, 945974, 946212, 946331, 946346, 946522, 946602, 946673, 946680, 947030, 947097, 947152, 947423, 947721, 947770, 947845, 947883, 947892, 947915, 947990, 948377, 948387, 948553,
948560, 948666, 948830, 948904, 948916, 948918, 948923, 949013, 949066, 949088, 949102, 949109, 949164, 949630, 949826, 950287, 950506, 951004, 951277, 951385, 951390, 951500, 951757, 951758, 952043,
952059, 952224, 952551

Regulon: 494014 targets
